Clade-specific metabolism > Brassicaceae
Spirodela polyrhiza, MapMan bin assignment (PLAZA 5.0)

Identifier: 30.1
Parent bin: Clade-specific metabolism
Child terms with annotated genes: Clade-specific metabolism > Brassicaceae > glucosinolate biosynthesis (8); Clade-specific metabolism > Brassicaceae > glucosinolate degradation (1)

Clade-specific metabolism > Brassicaceae > glucosinolate biosynthesis (8):
Spipo11G0059400, Spipo12G0050400, Spipo12G0050500, Spipo1G0050800, Spipo22G0003900, Spipo28G0026800, Spipo2G0124400, Spipo5G0046100

Clade-specific metabolism > Brassicaceae > glucosinolate degradation (1):
Spipo16G0031300
